# Phytohormone action > brassinosteroid > biosynthesis > 3-epi-6-deoxocathasterone 23-monooxygenase

Organism: Helianthus annuus
Source: MapMan bin assignment (PLAZA 5.0)

Genes assigned to this bin (3):
- HanXRQChr10g0313081
- HanXRQChr12g0360611
- HanXRQChr16g0530811

Identifier: 11.3.1.4
Parent bin: Phytohormone action > brassinosteroid > biosynthesis
